# Arginine biosynthesis - Shewanella aegiceratis
KEGG pathway saeg00220
Organism: Shewanella aegiceratis (Prokaryotes > Bacteria > other Gammaproteobacteria > Shewanella)
The steps and any description are KEGG's general ones. This genome's genes are matched to them by orthology.
Class: Metabolism > Amino acid metabolism

## Ornithine biosynthesis, glutamate => ornithine (module M00028, complete in this genome)
1. L-Glutamate => N-Acetyl-L-glutamate. Acetyl-CoA + L-Glutamate <=> CoA + N-Acetyl-L-glutamate (R00259, EC 2.3.1.1). Catalysed by amino-acid N-acetyltransferase: argA (K0H80_17795).
2. N-Acetyl-L-glutamate => N-Acetyl-L-glutamate 5-phosphate. ATP + N-Acetyl-L-glutamate <=> ADP + N-Acetyl-L-glutamate 5-phosphate (R02649, EC 2.7.2.8). Catalysed by acetylglutamate kinase: argB (K0H80_01070).
3. N-Acetyl-L-glutamate 5-phosphate => N-Acetyl-L-glutamate 5-semialdehyde. N-Acetyl-L-glutamate 5-semialdehyde + Orthophosphate + NADP+ <=> N-Acetyl-L-glutamate 5-phosphate + NADPH + H+ (R03443, EC 1.2.1.38). Catalysed by N-acetyl-gamma-glutamyl-phosphate reductase: argC (K0H80_01065).
4. N-Acetyl-L-glutamate 5-semialdehyde => N-Acetylornithine. N-Acetylornithine + 2-Oxoglutarate <=> N-Acetyl-L-glutamate 5-semialdehyde + L-Glutamate (R02283, EC 2.6.1.11). Catalysed by acetylornithine/N-succinyldiaminopimelate aminotransferase: K0H80_02940.
5. N-Acetylornithine => L-Ornithine. N-Acetylornithine + H2O <=> Acetate + L-Ornithine (R00669, EC 3.5.1.16). Catalysed by acetylornithine deacetylase: argE (K0H80_01060).

## Arginine biosynthesis, ornithine => arginine (module M00844, complete in this genome)
1. Carbamoyl phosphate + L-Ornithine => L-Citrulline. Carbamoyl phosphate + L-Ornithine <=> Orthophosphate + L-Citrulline (R01398, EC 2.1.3.3). Catalysed by ornithine carbamoyltransferase: K0H80_01075.
2. L-Citrulline + L-Aspartate => N-(L-Arginino)succinate. ATP + L-Citrulline + L-Aspartate <=> AMP + Diphosphate + N-(L-Arginino)succinate (R01954, EC 6.3.4.5). Catalysed by argininosuccinate synthase: K0H80_01080.
3. N-(L-Arginino)succinate => L-Arginine + Fumarate. N-(L-Arginino)succinate <=> Fumarate + L-Arginine (R01086, EC 4.3.2.1). Catalysed by argininosuccinate lyase: argH (K0H80_01085).

## Ornithine-ammonia cycle (module M00978, partly present)
1. Ammonia => L-Glutamine. ATP + L-Glutamate + Ammonia <=> ADP + Orthophosphate + L-Glutamine (R00253, EC 6.3.1.2). Catalysed by glutamine synthetase: K0H80_04910, glnA (K0H80_18205).
2. L-Glutamine => Carbamoyl phosphate. 2 ATP + L-Glutamine + HCO3- + H2O <=> 2 ADP + Orthophosphate + L-Glutamate + Carbamoyl phosphate (R00575, EC 6.3.5.5). Catalysed by carbamoyl-phosphate synthase large subunit: carB (K0H80_14500); carbamoyl-phosphate synthase small subunit: carA (K0H80_14505).
3. Carbamoyl phosphate => L-Citrulline. Reaction R01398 (K0H80_01075), as in step 1 of module M00844.
4. L-Citrulline => N-(L-Arginino)succinate. Reaction R01954 (K0H80_01080), as in step 2 of module M00844.
5. N-(L-Arginino)succinate => L-Arginine. Reaction R01086 (argH), as in step 3 of module M00844.
6. L-Arginine => CO2 + Ammonia. Reaction R13308. No gene is listed for this step.

## Further reactions
  N-Acetyl-L-citrulline => L-Citrulline. N-Acetyl-L-citrulline + H2O <=> Acetate + L-Citrulline (R09107, EC 3.5.1.16). Catalysed by acetylornithine deacetylase: argE.
  L-Glutamate <=> Ammonia. L-Glutamate + NAD+ + H2O <=> 2-Oxoglutarate + Ammonia + NADH + H+ (R00243, EC 1.4.1.2). Catalysed by glutamate dehydrogenase: K0H80_09165.
  L-Glutamine => Ammonia. L-Glutamine + H2O <=> L-Glutamate + Ammonia (R00256, EC 3.5.1.2, 6.3.5.5). Catalysed by glutaminase: glsB (K0H80_05620); carbamoyl-phosphate synthase large subunit: carB; carbamoyl-phosphate synthase small subunit: carA.
  2-Oxoglutarate => L-Glutamate. L-Alanine + 2-Oxoglutarate <=> Pyruvate + L-Glutamate (R00258, EC 2.6.1.2). Catalysed by alanine-synthesizing transaminase: K0H80_09730.
  2-Oxoglutarate => L-Glutamate. L-Aspartate + 2-Oxoglutarate <=> Oxaloacetate + L-Glutamate (R00355, EC 2.6.1.1). Catalysed by aspartate aminotransferase: K0H80_09920.

## Modules complete in this genome
  Ornithine biosynthesis, glutamate => ornithine (M00028)
  Arginine biosynthesis, ornithine => arginine (M00844)
